A KEGG organism pathway
Organism: Hoeflea sp. IMCC20628 (Prokaryotes > Bacteria > Alphaproteobacteria > Hoeflea)
Genes are placed on KEGG's reference pathway by orthology. The organism may not use every step.

## Interactions and regulation (reference wiring, genes placed by orthology)
IMCC20628_02023 [acrA] group (IMCC20628_02023 [acrA], IMCC20628_02677 [acrA], IMCC20628_02699 [acrA], IMCC20628_03377 [acrA], IMCC20628_03518 [acrA]) binds IMCC20628_02676 [acrB] group (IMCC20628_02676 [acrB], IMCC20628_02700 [acrB], IMCC20628_03378 [acrB], IMCC20628_03517 [acrB]).
The complex of IMCC20628_02023 [acrA] group + IMCC20628_02676 [acrB] group binds IMCC20628_01755 [tolC].
IMCC20628_02124 [lpxA] activates KDO2-lipid A.

## Genes
IMCC20628_01307: putative membrane-associated, metal-dependent hydrolase [K03760; EC 2.7.8.43]
IMCC20628_02278: N-acetylmuramoyl-L-alanine amidase [K01448; EC 3.5.1.28]
IMCC20628_03042: hypothetical protein [K19236]
IMCC20628_03043: hypothetical protein [K19236]
IMCC20628_03677: hypothetical protein [K19236]
IMCC20628_04822: hypothetical protein [K19236]
IMCC20628_02498: periplasmic serine protease, Do/DeqQ family [K04771; EC 3.4.21.107]
IMCC20628_02602: periplasmic serine protease, Do/DeqQ family [K04771; EC 3.4.21.107]
IMCC20628_02023: RND family efflux transporter, MFP subunit [K03585]
IMCC20628_02677: RND family efflux transporter, MFP subunit [K03585]
IMCC20628_02699: RND family efflux transporter, MFP subunit [K03585]
IMCC20628_03377: RND family efflux transporter, MFP subunit [K03585]
IMCC20628_03518: RND family efflux transporter, MFP subunit [K03585]
IMCC20628_02676: cation/multidrug efflux pump [K18138]
IMCC20628_02700: cation/multidrug efflux pump [K18138]
IMCC20628_03378: cation/multidrug efflux pump [K18138]
IMCC20628_03517: hydrophobe/amphiphile efflux-1 (HAE1) family transporter [K18138]
IMCC20628_01755: type I secretion outer membrane protein, TolC family [K12340]
IMCC20628_02124: acyl-(acyl-carrier-protein)--UDP-N-acetylglucosamine O-acyltransferase [K00677; EC 2.3.1.129]

This pathway is Cationic antimicrobial peptide (CAMP) resistance - Hoeflea sp. IMCC20628.
KEGG pathway hoe01503
Class: Human Diseases > Drug resistance: antimicrobial
